Pathway: Propanoate metabolism - Nothobranchius furzeri (turquoise killifish)
KEGG pathway nfu00640
Organism: Nothobranchius furzeri (turquoise killifish) (Eukaryotes > Animals > Fishes > other Teleostei)
Projected from a reference pathway through KEGG orthologs, so not all of it need apply to this organism.
Class: Metabolism > Carbohydrate metabolism

[Propanoyl-CoA metabolism, propanoyl-CoA => succinyl-CoA (module M00741, complete in this genome)]
1) Propanoyl-CoA => (S)-Methylmalonyl-CoA. ATP + Propanoyl-CoA + HCO3- <=> ADP + Orthophosphate + (S)-Methylmalonyl-CoA (R01859, EC 6.4.1.3). Catalysed by propionyl-CoA carboxylase alpha subunit: pcca (107376437); propionyl-CoA carboxylase beta subunit: pccb (107392065).
2) (S)-Methylmalonyl-CoA <=> (R)-Methylmalonyl-CoA. (R)-Methylmalonyl-CoA <=> (S)-Methylmalonyl-CoA (R02765, EC 5.1.99.1). Catalysed by methylmalonyl-CoA/ethylmalonyl-CoA epimerase: mcee (107381615).
3) (R)-Methylmalonyl-CoA <=> Succinyl-CoA (R00833, EC 5.4.99.2). Catalysed by methylmalonyl-CoA mutase: mmut (107378132).

[Malonate semialdehyde pathway, propanoyl-CoA => acetyl-CoA (module M00013, partly present)]
1) Propanoyl-CoA <=> Propenoyl-CoA. Electron-transferring flavoprotein + Propanoyl-CoA <=> Reduced electron-transferring flavoprotein + Propenoyl-CoA (R04432, EC 1.3.8.1). Catalysed by butyryl-CoA dehydrogenase: acads (107394661). Alternatively: Propanoyl-CoA + Oxygen <=> Propenoyl-CoA + Hydrogen peroxide (R12356, EC 1.3.3.6). Catalysed by acyl-CoA oxidase: acox1 (107382251), acox3 (107384495).
2) Propenoyl-CoA <=> 3-Hydroxypropionyl-CoA. 3-Hydroxypropionyl-CoA <=> Propenoyl-CoA + H2O (R03045, EC 4.2.1.17). Catalysed by enoyl-CoA hydratase: echs1 (107375617); enoyl-CoA hydratase / 3-hydroxyacyl-CoA dehydrogenase / 3,2-trans-enoyl-CoA isomerase: ehhadh (107390106); enoyl-CoA hydratase / long-chain 3-hydroxyacyl-CoA dehydrogenase: hadhab (107392010).
3) 3-Hydroxypropionyl-CoA => 3-Hydroxypropanoate. 3-Hydroxypropanoate + CoA <=> 3-Hydroxypropionyl-CoA + H2O (R03158, EC 3.1.2.4). Catalysed by 3-hydroxyisobutyryl-CoA hydrolase: hibch (107373713).
4) 3-Hydroxypropanoate <=> 3-Oxopropanoate. Reaction R01608. No gene is listed for this step.
5) 3-Oxopropanoate => Acetyl-CoA. 3-Oxopropanoate + CoA + NAD+ <=> Acetyl-CoA + CO2 + NADH + H+ (R00705, EC 1.2.1.18, 1.2.1.27). Catalysed by malonate-semialdehyde dehydrogenase (acetylating) / methylmalonate-semialdehyde dehydrogenase: aldh6a1 (107392379). Alternatively: 3-Oxopropanoate + CoA + NADP+ <=> Acetyl-CoA + CO2 + NADPH + H+ (R00706, EC 1.2.1.18). Catalysed by malonate-semialdehyde dehydrogenase (acetylating) / methylmalonate-semialdehyde dehydrogenase: aldh6a1.

[Further reactions]
  Propanoyl-CoA <=> Propionyladenylate. Propionyladenylate + CoA <=> AMP + Propanoyl-CoA (R00926, EC 6.2.1.1, 6.2.1.17). Catalysed by acetyl-CoA synthetase: acss1 (107377575), acss2l (107383541), acss2 (107390533); propionyl-CoA synthetase: acss3 (107386583).
  Propionyladenylate <=> Propanoate. ATP + Propanoate <=> Diphosphate + Propionyladenylate (R01354, EC 6.2.1.1, 6.2.1.17). Catalysed by acetyl-CoA synthetase: acss1, acss2l, acss2; propionyl-CoA synthetase: acss3.
  Thiamin diphosphate + 2-Oxobutanoate => 2-(alpha-Hydroxypropyl)thiamine diphosphate. 2-Oxobutanoate + Thiamin diphosphate <=> 2-(alpha-Hydroxypropyl)thiamine diphosphate + CO2 (R10996, EC 1.2.4.4). Catalysed by 2-oxoisovalerate dehydrogenase E1 component subunit alpha: bckdha (107380153); 2-oxoisovalerate dehydrogenase E1 component subunit beta: bckdhb (107378906).
  2-(alpha-Hydroxypropyl)thiamine diphosphate + Enzyme N6-(lipoyl)lysine <=> Enzyme N6-(S-propyldihydrolipoyl)lysine + Thiamin diphosphate (R10997, EC 1.2.4.4). Catalysed by 2-oxoisovalerate dehydrogenase E1 component subunit alpha: bckdha; 2-oxoisovalerate dehydrogenase E1 component subunit beta: bckdhb.
  Enzyme N6-(S-propyldihydrolipoyl)lysine => Enzyme N6-(dihydrolipoyl)lysine + Propanoyl-CoA. Propanoyl-CoA + Enzyme N6-(dihydrolipoyl)lysine <=> CoA + Enzyme N6-(S-propyldihydrolipoyl)lysine (R10998, EC 2.3.1.168). Catalysed by 2-oxoisovalerate dehydrogenase E2 component (dihydrolipoyl transacylase): dbt (107395229).
  Enzyme N6-(dihydrolipoyl)lysine => Enzyme N6-(lipoyl)lysine. Enzyme N6-(dihydrolipoyl)lysine + NAD+ <=> Enzyme N6-(lipoyl)lysine + NADH + H+ (R07618, EC 1.8.1.4). Catalysed by dihydrolipoyl dehydrogenase: dldh (107389495).
  beta-Alanine <=> 3-Oxopropanoate. beta-Alanine + 2-Oxoglutarate <=> 3-Oxopropanoate + L-Glutamate (R00908, EC 2.6.1.19). Catalysed by 4-aminobutyrate aminotransferase / (S)-3-amino-2-methylpropionate transaminase: abat (107395607).
  Acetyl-CoA => Malonyl-CoA. ATP + Acetyl-CoA + HCO3- <=> ADP + Orthophosphate + Malonyl-CoA (R00742, EC 6.4.1.2). Catalysed by acetyl-CoA carboxylase / biotin carboxylase 2: acacb (107393958); acetyl-CoA carboxylase / biotin carboxylase 1: acaca (107386596).
  Malonyl-CoA => Acetyl-CoA. Malonyl-CoA <=> Acetyl-CoA + CO2 (R00233, EC 4.1.1.9). Catalysed by malonyl-CoA decarboxylase: mlycd (107389333).
  (S)-Methylmalonyl-CoA => Propanoyl-CoA. (S)-Methylmalonyl-CoA <=> Propanoyl-CoA + CO2 (R00923, EC 4.1.1.-). Catalysed by ethylmalonyl-CoA/methylmalonyl-CoA decarboxylase: echdc1 (107378790).
  (S)-Methylmalonate semialdehyde => Propanoyl-CoA. (S)-Methylmalonate semialdehyde + CoA + NAD+ <=> Propanoyl-CoA + CO2 + NADH + H+ (R00935, EC 1.2.1.27). Catalysed by malonate-semialdehyde dehydrogenase (acetylating) / methylmalonate-semialdehyde dehydrogenase: aldh6a1.
  Succinate <=> Succinyl-CoA. GTP + Succinate + CoA <=> GDP + Orthophosphate + Succinyl-CoA (R00432, EC 6.2.1.4). Catalysed by succinyl-CoA synthetase alpha subunit: suclg1 (107375229); succinyl-CoA synthetase beta subunit: suclg2 (107385435), sucla2 (107389583).
  2-Hydroxybutanoic acid <=> 2-Oxobutanoate. 2-Hydroxybutanoic acid + NAD+ <=> 2-Oxobutanoate + NADH + H+ (R01000, EC 1.1.1.27). Catalysed by L-lactate dehydrogenase: ldhb (107381468), ldhbb (107388469), ldha (107389005).

[Modules complete in this genome]
  Propanoyl-CoA metabolism, propanoyl-CoA => succinyl-CoA (M00741)
